Organism: Pipistrellus kuhlii. Proteins placed by automatic annotation (unreviewed entries).

Sub-pathway: nicotinamide D-ribonucleotide from 5-phospho-alpha-D-ribose 1-diphosphate and nicotinamide
Step 1 of 1: nicotinamide phosphoribosyltransferase (EC 2.4.2.12). Genes: mPipKuh1_012107 (A0A7J7WLR3)
  beta-nicotinamide D-ribonucleotide + diphosphate = 5-phospho-alpha-D-ribose 1-diphosphate + nicotinamide + H(+) [RHEA:16149]

Sub-pathway: quinolinate from L-kynurenine
Step 1 of 3: kynurenine 3-monooxygenase (EC 1.14.13.9). Genes: KMO (mPipKuh1_007307, A0A7J7RK38)
  L-kynurenine + NADPH + O2 + H(+) = 3-hydroxy-L-kynurenine + NADP(+) + H2O [RHEA:20545]
Step 2 of 3: kynureninase (EC 3.7.1.3). Genes: KYNU (mPipKuh1_007400, A0A7J7XUV6)
  3-hydroxy-L-kynurenine + H2O = 3-hydroxyanthranilate + L-alanine + H(+) [RHEA:25143]
  L-kynurenine + H2O = anthranilate + L-alanine + H(+) [RHEA:16813]
Step 3 of 3: 3-hydroxyanthranilate 3,4-dioxygenase (EC 1.13.11.6). Genes: HAAO (mPipKuh1_006034, A0A7J7VUW9)
  3-hydroxyanthranilate + O2 = (2Z,4Z)-2-amino-3-carboxymuconate 6-semialdehyde [RHEA:17953]

Sub-pathway: nicotinate D-ribonucleotide from quinolinate
Step 1 of 1: nicotinate-nucleotide diphosphorylase (carboxylating) (EC 2.4.2.19). Genes: mPipKuh1_014436 (A0A7J7S5Y8)
  nicotinate beta-D-ribonucleotide + CO2 + diphosphate = quinolinate + 5-phospho-alpha-D-ribose 1-diphosphate + 2 H(+) [RHEA:12733]

Sub-pathway: deamido-NAD(+) from nicotinate D-ribonucleotide
Step 1 of 1: nicotinate-nucleotide adenylyltransferase (EC 2.7.7.18); nicotinamide-nucleotide adenylyltransferase (EC 2.7.7.1). Genes: mPipKuh1_012438 (A0A7J7T105), mPipKuh1_012439 (A0A7J7UU73), mPipKuh1_012440 (A0A7J7WDW1)
  nicotinate beta-D-ribonucleotide + ATP + H(+) = deamido-NAD(+) + diphosphate [RHEA:22860]
  beta-nicotinamide D-ribonucleotide + ATP + H(+) = diphosphate + NAD(+) [RHEA:21360]

Not placed at a step:
Other members. Genes: mPipKuh1_014436 (A0A7J7S5T4)

Pathway: NAD(+) biosynthesis (cofactor biosynthesis) in Pipistrellus kuhlii.
